Glycolysis in Halorubrum persicum

Class: Carbohydrate degradation. Proteins placed by automatic annotation (unreviewed entries).

Sub-pathway: D-glyceraldehyde 3-phosphate and glycerone phosphate from D-glucose
Step 2 of 4: glucose-6-phosphate isomerase (EC 5.3.1.9). Genes: pgi (DJ69_04440, A0A2G1WLC8)
  alpha-D-glucose 6-phosphate = beta-D-fructose 6-phosphate [RHEA:11816]

Sub-pathway: D-glyceraldehyde 3-phosphate from glycerone phosphate
Step 1 of 1: triose-phosphate isomerase (EC 5.3.1.1). Genes: tpiA (DJ69_05535, A0A2G1WKH3)
  D-glyceraldehyde 3-phosphate = dihydroxyacetone phosphate [RHEA:18585]

Sub-pathway: pyruvate from D-glyceraldehyde 3-phosphate
Step 1 of 5: glyceraldehyde-3-phosphate dehydrogenase (phosphorylating) (EC 1.2.1.12); glyceraldehyde-3-phosphate dehydrogenase (NAD(P)(+)) (phosphorylating) (EC 1.2.1.59). Genes: gap (DJ69_00095, A0A2G1WNI9)
  D-glyceraldehyde 3-phosphate + phosphate + NAD(+) = (2R)-3-phospho-glyceroyl phosphate + NADH + H(+) [RHEA:10300]
  D-glyceraldehyde 3-phosphate + phosphate + NADP(+) = (2R)-3-phospho-glyceroyl phosphate + NADPH + H(+) [RHEA:10296]
Step 2 of 5: phosphoglycerate kinase (EC 2.7.2.3). Genes: pgk (DJ69_15770, A0A2G1WFN9)
  (2R)-3-phosphoglycerate + ATP = (2R)-3-phospho-glyceroyl phosphate + ADP [RHEA:14801]
Step 3 of 5: phosphoglycerate mutase (2,3-diphosphoglycerate-dependent) (EC 5.4.2.11); phosphoglycerate mutase (2,3-diphosphoglycerate-independent) (EC 5.4.2.12). Genes: gpmI (DJ69_09975, A0A2G1WIG7)
  (2R)-2-phosphoglycerate = (2R)-3-phosphoglycerate [RHEA:15901]
Step 4 of 5: phosphopyruvate hydratase (EC 4.2.1.11). Genes: eno (DJ69_09870, A0A2G1WHZ2)
  (2R)-2-phosphoglycerate = phosphoenolpyruvate + H2O [RHEA:10164]
Step 5 of 5: pyruvate kinase (EC 2.7.1.40). Genes: DJ69_01815 (A0A2G1WMK1)
  pyruvate + ATP = phosphoenolpyruvate + ADP + H(+) [RHEA:18157]
